One subsystem of AGORA2 Bacillus pseudomycoides Rock1 4, a genome-scale metabolic model of Bacillus pseudomycoides Rock1 4, version 2.01: 8 reactions and 9 genes.

- D-Erythrose 4-phosphate + H2O + NAD+ <=> 4-Phospho-D-erythronate + 2 H+ + NADH in the cytosol. Erythrose 4-phosphate dehydrogenase (EC 1.2.1.72), encoded by 526998.3.3120.peg. MetaNetX MNXR1822.
- 4-Phospho-D-erythronate + NAD+ <=> H+ + NADH + 2-Oxo-3-hydroxy-4-phosphobutanoate in the cytosol. Erythronate 4-phosphate (4per) dehydrogenase (EC 1.1.1.290), encoded by 526998.3.1243_4.peg. MetaNetX MNXR4160.
- L-glutamate + 2-Oxo-3-hydroxy-4-phosphobutanoate <=> 2-Oxoglutarate + O-Phospho-4-hydroxy-L-threonine in the cytosol. O-Phospho-4-hydroxy-L-threonine:2-oxoglutarate aminotransferase (EC 2.6.1.52), encoded by 526998.3.1242.peg. MetaNetX MNXR32039.
- H2O + O-Phospho-4-hydroxy-L-threonine => 4-Hydroxy-L-threonine + phosphate in the cytosol. 4-Hydroxy-L-threonine synthase (EC 4.2.3.1), encoded by Bacillus_pseudomycoides_Rock1_4__.RAST.CDS.4752 or Bacillus_pseudomycoides_Rock1_4__.RAST.CDS.1767. MetaNetX MNXR239.
- NAD+ + Pyridoxine 5-phosphate => H+ + NADH + Pyridoxal 5-phosphate in the cytosol. pyridoxine 5-phosphate oxidase (anaerboic (EC 1.4.3.5), no gene assigned.
- Glyceraldehyde 3-phosphate + L-glutamine + D-ribulose 5-phosphate(2-) => L-glutamate + 3 H2O + H+ + phosphate + Pyridoxal 5-phosphate in the cytosol. Pyridoxine biosynthesis glutamine amidotransferase (EC 2.4.2.-), encoded by Bacillus_pseudomycoides_Rock1_4__.RAST.CDS.23 or Bacillus_pseudomycoides_Rock1_4__.RAST.CDS.24. MetaNetX MNXR79873.
- H2O + O2 + Pyridoxamine 5-phosphate => Hydrogen peroxide + Ammonium + Pyridoxal 5-phosphate in the cytosol. Pyridoxamine 5-Phosphate Oxidase (EC 1.4.3.5), encoded by Bacillus_pseudomycoides_Rock1_4__.RAST.CDS.4068. MetaNetX MNXR84084.
- ATP + Pyridoxal => ADP + H+ + Pyridoxal 5-phosphate in the cytosol. Pyridoxal Kinase (EC 2.7.1.35), encoded by 526998.3.3334_12.peg. Rhea 10227; KEGG R00174; MetaNetX MNXR103361.

Genes: Bacillus_pseudomycoides_Rock1_4__.RAST.CDS.4752, Bacillus_pseudomycoides_Rock1_4__.RAST.CDS.1767, 526998.3.3120.peg, 526998.3.1242.peg, 526998.3.1243_4.peg, Bacillus_pseudomycoides_Rock1_4__.RAST.CDS.23, Bacillus_pseudomycoides_Rock1_4__.RAST.CDS.24, Bacillus_pseudomycoides_Rock1_4__.RAST.CDS.4068, 526998.3.3334_12.peg

Subsystem: Vitamin B6 metabolism